Riboflavin biosynthesis in Candidatus Sulfobium mesophilum

Class: Cofactor biosynthesis. Proteins placed by automatic annotation (unreviewed entries).

Sub-pathway: 2-hydroxy-3-oxobutyl phosphate from D-ribulose 5-phosphate
Step 1 of 1: 3,4-dihydroxy-2-butanone-4-phosphate synthase (EC 4.1.99.12); GTP cyclohydrolase II (EC 3.5.4.25). Genes: ribBA (NBG4_240013, A0A2U3QGH1)
  D-ribulose 5-phosphate = (2S)-2-hydroxy-3-oxobutyl phosphate + formate + H(+) [RHEA:18457]
  GTP + 4 H2O = 2,5-diamino-6-hydroxy-4-(5-phosphoribosylamino)-pyrimidine + formate + 2 phosphate + 3 H(+) [RHEA:23704]

Sub-pathway: riboflavin from 2-hydroxy-3-oxobutyl phosphate and 5-amino-6-(D-ribitylamino)uracil
Step 1 of 2: 6,7-dimethyl-8-ribityllumazine synthase (EC 2.5.1.78). Genes: ribE (NBG4_240014, A0A2U3QGH3)
  (2S)-2-hydroxy-3-oxobutyl phosphate + 5-amino-6-(D-ribitylamino)uracil = 6,7-dimethyl-8-(1-D-ribityl)lumazine + phosphate + 2 H2O + H(+) [RHEA:26152]

Not placed at a step:
Other members. Genes: NBG4_340026 (A0A2U3QHJ9)
